Tricarboxylic acid cycle in Corynebacterium imitans

Class: Carbohydrate metabolism. Proteins placed by automatic annotation (unreviewed entries).

Sub-pathway: (S)-malate from fumarate
Step 1 of 1: fumarate hydratase (EC 4.2.1.2). Genes: aspA (CIMIT_04035, A0A076NN24)
  (S)-malate = fumarate + H2O [RHEA:12460]

Sub-pathway: oxaloacetate from (S)-malate (quinone route)
Step 1 of 1: malate dehydrogenase (quinone) (EC 1.1.5.4). Genes: mqo (CIMIT_07650, A0A076NS75)
  (S)-malate + a quinone = a quinol + oxaloacetate [RHEA:46012]

Sub-pathway: isocitrate from oxaloacetate
Step 1 of 2: citrate synthase (unknown stereospecificity) (EC 2.3.3.16); citrate (Si)-synthase (EC 2.3.3.1). Genes: CIMIT_02540 (A0A076NM89), CIMIT_03310 (A0A076NQD5)
  oxaloacetate + acetyl-CoA + H2O = citrate + CoA + H(+) [RHEA:16845]
Step 2 of 2: aconitate hydratase (EC 4.2.1.3); 2-methylisocitrate dehydratase (EC 4.2.1.99). Genes: acnA (CIMIT_06530, A0A076NGM7)
  citrate = D-threo-isocitrate [RHEA:10336]
  (2S,3R)-3-hydroxybutane-1,2,3-tricarboxylate = 2-methyl-cis-aconitate + H2O [RHEA:17941]

Sub-pathway: succinyl-CoA from 2-oxoglutarate (dehydrogenase route)
Step 1 of 1: dihydrolipoyllysine-residue succinyltransferase (EC 2.3.1.61); oxoglutarate dehydrogenase (succinyl-transferring) (EC 1.2.4.2). Genes: kgd (CIMIT_04625, A0A076NFL5)
  N(6)-[(R)-dihydrolipoyl]-L-lysyl-[protein] + succinyl-CoA = N(6)-[(R)-S(8)-succinyldihydrolipoyl]-L-lysyl-[protein] + CoA [RHEA:15213]
  N(6)-[(R)-lipoyl]-L-lysyl-[protein] + 2-oxoglutarate + H(+) = N(6)-[(R)-S(8)-succinyldihydrolipoyl]-L-lysyl-[protein] + CO2 [RHEA:12188]
